One subsystem of EMBL GEMs Domibacillus aminovorans DSM 4337, a genome-scale metabolic model of Domibacillus aminovorans DSM 4337: 14 reactions and 19 genes.
The model file names no subsystems; reactions are grouped by the subsystem or pathway that their identifiers have in BiGG, VMH, KEGG or MetaCyc, so a group may be only a fragment of its pathway.

reaction | equation | compartment | EC | gene rule | PMID
Aspartate kinase | L-Aspartate + ATP <-> 4-Phospho-L-aspartate + ADP | cytosol | 2.7.2.4 | WP_018392399.1 or WP_018394701.1 | -
Aspartate-semialdehyde dehydrogenase | L-Aspartate 4-semialdehyde + NADP+ + Phosphate <-> 4-Phospho-L-aspartate + H+ + NADPH | cytosol | 1.2.1.11 | WP_018392398.1 | -
L-allo-threonine dehydrogenase | L-Allo-threonine + NADP+ <-> L-2-Amino-3-oxobutanoate + H+ + NADPH | cytosol | 1.1.1.381 | WP_026221689.1 or WP_082860541.1 | -
Homoserine dehydrogenase (NADPH) | L-Homoserine + NADP+ <-> L-Aspartate 4-semialdehyde + H+ + NADPH | cytosol | 1.1.1.3 | WP_018393412.1 | -
Dihydrodipicolinate synthase | L-Aspartate 4-semialdehyde + Pyruvate -> 2,3-Dihydrodipicolinate + H+ + 2 H2O | cytosol | - | WP_018392400.1 or WP_063974676.1 | -
Dihydrodipicolinate reductase (NADPH) | 2,3-Dihydrodipicolinate + H+ + NADPH -> NADP+ + 2,3,4,5-Tetrahydrodipicolinate | cytosol | 1.3.1.26 | WP_018393771.1 | -
Tetrahydrodipicolinate succinylase | H2O + Succinyl-CoA + 2,3,4,5-Tetrahydrodipicolinate -> CoA + N-Succinyl-2-L-amino-6-oxoheptanedioate | cytosol | 2.3.1.117 | WP_018394571.1 | -
Succinyldiaminopimelate transaminase | 2-Oxoglutarate + N-Succinyl-LL-2,6-diaminoheptanedioate <-> L-Glutamate + N-Succinyl-2-L-amino-6-oxoheptanedioate | cytosol | 2.6.1.17 | WP_063975633.1 | -
Homoserine kinase | ATP + L-Homoserine -> ADP + H+ + O-Phospho-L-homoserine | cytosol | 2.7.1.39 | WP_063975642.1 | -
Threonine synthase | H2O + O-Phospho-L-homoserine -> Phosphate + L-Threonine | cytosol | 4.2.3.1 | WP_018393411.1 | -
Succinyl-diaminopimelate desuccinylase | H2O + N-Succinyl-LL-2,6-diaminoheptanedioate -> LL-2,6-Diaminoheptanedioate + Succinate | cytosol | 3.5.1.18 | WP_063974999.1 or WP_082193809.1 | -
Diaminopimelate epimerase | LL-2,6-Diaminoheptanedioate <-> Meso-2,6-Diaminoheptanedioate | cytosol | 5.1.1.7 | WP_018393417.1 | -
Diaminopimelate decarboxylase | Meso-2,6-Diaminoheptanedioate + H+ -> CO2 + L-Lysine | cytosol | 4.1.1.20 | WP_018393541.1 or WP_026221686.1 | -
Lysine decarboxylase | H+ + L-Lysine -> 1,5-Diaminopentane + CO2 | cytosol | 4.1.1.18 | WP_026221792.1 | -

Subsystem: Threonine and Lysine Metabolism